Malate-aspartate shuttle

Organism: Caenorhabditis elegans
Source: Reactome R-CEL-9856872; GO: malate-aspartate shuttle (GO:0043490)

Inferred computationally, by protein orthology, from the curated human pathway; names of forms and residue numbers follow that pathway's proteins.

References, PMID: 32916028, 33990986

Parent pathway: Respiratory electron transport

Steps in order, forming a cycle whose starting point here is arbitrary:

Step 1. SLC25A12,13 exchange L-Glu and L-Asp
Inputs: H+ [cytosol] + L-Glu [cytosol] + L-Asp [mitochondrial matrix]
Outputs: L-Asp [cytosol] + L-Glu [mitochondrial matrix] + H+ [mitochondrial matrix]
Enzyme or catalyst: SLC25A12,13 [mitochondrial inner membrane], acidic amino acid transmembrane transporter activity
Where:
  L-Glu = L-glutamate(1-)
  L-Asp = L-aspartate(1-)
  SLC25A12,13 = any of SLC25A12:Ca2+, SLC25A13:Ca2+
  SLC25A12:Ca2+ = complex of Ca2+, SLC25A12 (K02F3.2)
  SLC25A13:Ca2+ = complex of Ca2+, SLC25A13 (K02F3.2)
References, PMID: 10642534, 32740958, 10369257, 19641205, 11566871, 36967723, 35008954, 12602510
Follows, from another pathway: NAALADases hydrolyse NAAG (in Aspartate and asparagine metabolism)
Followed by: step 5, step 2

Step 2. PXLP-K259-GOT1 transaminates 2-OG and L-Asp
Inputs: 2OG + L-Asp
Outputs: OA + L-Glu
Compartment: cytosol
Enzyme or catalyst: PXLP-K259-GOT1 dimer, L-aspartate:2-oxoglutarate transaminase activity (EC 2.6.1.1)
Where:
  2OG = 2-oxoglutarate(2-)
  OA = oxaloacetate(2-)
  PXLP-K259-GOT1 dimer = complex of 2 PXLP-K259-GOT1 (got-1.2)
  PXLP-K259-GOT1 (got-1.2): with N6-pyridoxal phosphate-L-lysine at 259
References, PMID: 2241899, 30365304
Follows, from another pathway: ASPG hydrolyses L-Asn to L-Asp (in Aspartate and asparagine metabolism); Exchange of cytosolic 2-oxoadipate for mitochondrial 2-oxoglutarate (in Lysine catabolism)
Followed by: step 1, step 4, step 3
Leads on, in another pathway, to: PCK1 phosphorylates OA to yield PEP (in Gluconeogenesis); ME1 tetramer decarboxylates OA to PYR (in Pyruvate metabolism)

Step 3. MDH1 reduces OA
Inputs: NADH + H+ + OA
Outputs: NAD + MAL
Compartment: cytosol
Enzyme or catalyst: MDH1 dimer, L-malate dehydrogenase (NAD+) activity (active unit: MDH1 (mdh-1)) (EC 1.1.1.37)
Where:
  MAL = (S)-malate(2-)
  MDH1 dimer = complex of 2 MDH1 (mdh-1)
References, PMID: 32916028, 15565635, 3052244, 22971926, 2775751, 35036692, 31538237
Follows, from another pathway: GADPH tetramer dehydrogenates GA3P (in Glycolysis); HSD17B4 dehydrogenates 3-hydroxyhexacosanoyl-CoA (in Beta-oxidation of very long chain fatty acids); EHHADH dehydrogenates 3-hydroxyhexacosanoyl-CoA (in Beta-oxidation of very long chain fatty acids); PHGDH tetramer dehydrogenates 3PG (in Serine metabolism)
Followed by: step 6

Step 4. SLC25A18,22 import L-Glu, H+
Inputs: H+ [cytosol] + L-Glu [cytosol]
Outputs: L-Glu [mitochondrial matrix] + H+ [mitochondrial matrix]
Enzyme or catalyst: SLC25A18,A22 [mitochondrial inner membrane], amino acid:proton symporter activity
Where:
  SLC25A18,A22 = any of Homologues of SLC25A18, slc-25A18.1(1-323)
  Homologues of SLC25A18 = any of slc-25A18.2, slc-25A18.1(1-315)
References, PMID: 34679360, 11897791, 15592994
Followed by: step 5

Step 5. GOT2 transaminates OA and L-Glu
Inputs: OA + L-Glu
Outputs: 2OG + L-Asp
Compartment: mitochondrial matrix
Enzyme or catalyst: GOT2 dimer, L-aspartate:2-oxoglutarate transaminase activity (EC 2.6.1.1)
Where:
  GOT2 dimer = complex of 2 got-2.2 {N6-pyridoxal phosphate-L-lysine at 279}
References, PMID: 31422819, 26902786, 4052435
Follows, from another pathway: glutamine + H2O => glutamate + NH4+ (GLS) (in Glutamate Neurotransmitter Release Cycle); PC carboxylates PYR to OA (in Gluconeogenesis)
Followed by: step 1, step 6
Leads on, in another pathway, to: Exchange of cytosolic 2-oxoadipate for mitochondrial 2-oxoglutarate (in Lysine catabolism)

Step 6. SLC25A11 exchanges 2-OG and MAL
Inputs: 2OG [mitochondrial matrix] + MAL [cytosol]
Outputs: 2OG [cytosol] + MAL [mitochondrial matrix]
Enzyme or catalyst: SLC25A11 homodimer [mitochondrial inner membrane], oxoglutarate:malate antiporter activity
Where:
  SLC25A11 homodimer = complex of 2 misc-1
References, PMID: 25637873, 16920706, 8597574, 4687397, 29431636
Followed by: step 2, step 7

Step 7. MDH2 dimer dehydrogenates MAL
Inputs: MAL + NAD
Outputs: OA + NADH + H+
Compartment: mitochondrial matrix
Enzyme or catalyst: MDH2 dimer, L-malate dehydrogenase (NAD+) activity (active unit: MDH2 (mdh-2)) (EC 1.1.1.37)
Where:
  MDH2 dimer = complex of 2 MDH2 (mdh-2)
  MDH2 (mdh-2): with palmitoylated-L-cysteine at 138
References, PMID: 9792106, 36139014, 36420423, 16740313, 35366151
Follows, from another pathway: fumarate + H2O => (S)-malate (in Citric acid cycle (TCA cycle))
Followed by: step 5
Leads on, in another pathway, to: OGDH dimer decarboxylates 2-OG (in Succinyl-CoA Biosynthesis); FAHD1 dimer hydrolyses OA to PYR (in Pyruvate metabolism); CS acetylates OA to citrate (in Citric acid cycle (TCA cycle))

Members (8): K02F3.2, got-1.2, got-2.2, mdh-1, mdh-2, misc-1, slc-25A18.1, slc-25A18.2